EMBL GEMs Actinomyces nasicola DSM 19116: genome-scale metabolic model of Actinomyces nasicola DSM 19116
Built automatically with CarveMe from the RefSeq genome (Machado et al. 2018, PMID 30192979).

The model has 1268 reactions, 969 metabolites and 570 genes. Metabolites by compartment: cytosol 707, extracellular space 132, periplasm 130.
The model file names no subsystems; reactions are grouped by the subsystem or pathway that their identifiers have in BiGG, VMH, KEGG or MetaCyc, so a group may be only a fragment of its pathway.

Subsystems (reactions, genes):
- Exchange and demand reactions: 133, 0
- Cell Envelope Biosynthesis: 113, 34
- Transport, Inner Membrane: 89, 38
- Cofactor and Prosthetic Group Biosynthesis: 89, 78
- Glycerophospholipid metabolism: 81, 11
- Nucleotide Salvage Pathway: 77, 37
- Transport: 72, 47
- Alternate Carbon Metabolism: 72, 63
- Transport, extracellular: 40, 23
- Transport, Outer Membrane Porin: 31, 0
- Inorganic Ion Transport and Metabolism: 28, 10
- Glycolysis / Gluconeogenesis: 22, 29
- Membrane Lipid Metabolism: 21, 3
- Purine and Pyrimidine Biosynthesis: 21, 22
- Tyrosine, Tryptophan, and Phenylalanine Metabolism: 19, 18
- Valine, leucine, and isoleucine metabolism: 18, 13
- Arginine and proline metabolism: 16, 12
- Histidine metabolism: 16, 16
- Methionine Metabolism: 15, 11
- Lipopolysaccharide Biosynthesis / Recycling: 14, 1
- Murein Recycling: 12, 4
- Threonine and Lysine Metabolism: 12, 14
- Glycine and Serine Metabolism: 10, 10
- Pyruvate metabolism: 9, 8
- Citric Acid Cycle: 9, 12
- Membrane Metabolism: 9, 0
- Pentose phosphate pathway: 9, 8
- Cysteine Metabolism: 8, 9
- Oxidative Phosphorylation: 8, 20
- Reactions with no subsystem: 8, 4
- Folate Metabolism: 8, 5
- Murein Biosynthesis: 8, 5
- 4 hydroxyphenylacetate catabolism: 7, 6
- Alanine and Aspartate Metabolism: 7, 6
- Transport, Outer Membrane: 6, 0
- Vitamins and Cofactor Biosynthesis: 6, 4
- Anaplerotic Reactions: 6, 5
- Galactose metabolism: 5, 3
- Nitrogen metabolism: 5, 4
- Redox Metabolism: 5, 6
- Polyprenyl Metabolism: 5, 2
- PHAs Metabolism: 4, 0
- Amino acids and related molecules: 4, 4
- Methylglyoxal Metabolism: 4, 8
- Fatty Acid Metabolism: 4, 2
- Aromatic Compounds Degradation, B Ketoadipate pathway: 4, 1
- Central Metabolism: 4, 6
- Fatty Acid Degradation: 3, 3
- Propanoate metabolism: 3, 2
- Nucleotide Metabolism: 3, 3
- TCA cycle: 3, 2
- Aromatic Compound degradation: 3, 1
- Butanoate metabolism: 3, 3
- Fatty acid activation: 3, 3
- Putative Transporters: 3, 0
- Sulfur metabolism: 3, 2
- NAD Metabolism: 3, 3
- Aromatic Acid Breakdown: 2, 3
- Tyrosine metabolism: 2, 1
- Glycerolipid metabolism: 2, 3
- Purine metabolism: 2, 1
- Starch and sucrose metabolism: 2, 3
- Aromatic Compounds Degradation, Toluene Pathway: 2, 2
- Fatty acid synthesis: 2, 0
- Glucan Metabolism: 2, 1
- Glutamate metabolism: 2, 2
- Glyoxylate Metabolism: 2, 1
- Glycine, serine, alanine, and threonine metabolism: 2, 2
- Sugar Metabolism: 2, 1
- Biomass and maintenance functions: 2, 3
- Amino Acid Metabolism: 2, 3
- Gluconeogenesis: 2, 2
- Respiration: 2, 2
- Aminosugars metabolism: 1, 1
- Nucleotides and nucleic acids: 1, 0
- IMP Biosynthesis: 1, 2
- Ubiquinone Biosynthesis: 1, 1
- beta-Alanine metabolism: 1, 0
- Cellulose Metabolism: 1, 0
- Alternate Carbon and Nitrogen source, Amines and Polyamines Metabolism: 1, 1
- Pyrimidine metabolism: 1, 1
- UTP/CTP de novo Synthesis: 1, 1
- Valine, leucine and isoleucine degradation: 1, 0
- Glycine, serine and threonine metabolism: 1, 1
- One carbon pool by folate: 1, 1
- Glyoxylate and dicarboxylate metabolism: 1, 1
- Channel-type facilitator: 1, 3
- Laminarine Metabolism: 1, 1
- Inositol phosphate metabolism: 1, 0
- Carbohydrates and related molecules: 1, 1
- Inositol Metabolism: 1, 1
- Energy Metabolism: 1, 2
- Nicotinate and nicotinamide metabolism: 1, 1
- Other: 1, 0
- Nitrite metabolism: 1, 1
- Folate biosynthesis: 1, 0
- CoA Biosynthesis: 1, 1
- Cofactor Metabolism: 1, 1
- Oxidoreduction of electron transfer metabolites: 1, 1
- FUM transport: 1, 1
- SUC transport: 1, 0
- Phosphate and sulfur: 1, 0
- Cofactor and Prosthetic Group Metabolism: 1, 3
- Thiamine metabolism: 1, 0
- Tryptophan metabolism: 1, 2
- Aminosugar metabolism: 1, 1

Biomass reaction Biomass reaction: 0.000215957 10-Formyltetrahydrofolate + 0.497466 L-Alanine + 0.000215957 S-Adenosyl-L-methionine + 0.286451 L-Arginine + 0.233442 L-Asparagine + 0.233442 L-Aspartate + 52.4155 ATP + 0.00504062 Calcium + 0.00504062 Chloride + 0.000557809 Coenzyme A + 9.68419e-05 Co2+ + 0.129292 CTP + 0.000686609 Cu2+ + 0.0886878 L-Cysteine + 0.0253397 DATP + 0.0261638 DCTP + 0.0261638 DGTP + 0.0253397 DTTP + 0.000215957 Flavin adenine dinucleotide oxidized + 0.00650293 Fe2+ + 0.00756142 Fe3+ + 0.254849 L-Glutamine + 0.254849 L-Glutamate + 0.59329 Glycine + 0.208303 GTP + 47.0666 H2O + 0.0917461 L-Histidine + 0.281354 L-Isoleucine + 0.189029 Potassium + 0.436303 L-Leucine + 0.332324 L-Lysine + 0.148832 L-Methionine + 0.00840103 Magnesium + 0.000215957 5,10-Methylenetetrahydrofolate + 0.000669178 Mn2+ + 9.68419e-05 Menaquinol 8 + 0.00177318 Nicotinamide adenine dinucleotide + 0.000432883 Nicotinamide adenine dinucleotide phosphate + 0.179414 L-Phenylalanine + 0.214074 L-Proline + 0.000215957 Pyridoxal 5'-phosphate + 0.000215957 Riboflavin + 0.208977 L-Serine + 0.004201 Sulfate + 0.000215957 5,6,7,8-Tetrahydrofolate + 0.000215957 Thiamine diphosphate + 0.245675 L-Threonine + 0.0550478 L-Tryptophan + 0.133541 L-Tyrosine + 0.0968419 Undecaprenyl-diphospho-N-acetylmuramoyl-(N-acetylglucosamine)-L-ala-D-glu-meso-2,6-diaminopimeloyl-D-ala-D-ala + 0.139553 UTP + 0.409798 L-Valine + 0.000330231 Zinc => 52.2462 ADP + 52.2462 H+ + 52.242 Phosphate + 0.749462 Diphosphate